Organism: Tindallia magadiensis. Proteins placed by automatic annotation (unreviewed entries).

Sub-pathway: L-cysteine from L-serine
Step 1 of 2: serine O-acetyltransferase (EC 2.3.1.30). Genes: SAMN05192551_101739 (A0A1I3BDR4)
  L-serine + acetyl-CoA = O-acetyl-L-serine + CoA [RHEA:24560]
Step 2 of 2: cysteine synthase (EC 2.5.1.47). Genes: SAMN05192551_103242 (A0A1I3DD03), SAMN05192551_104150 (A0A1I3DX46)
  O-acetyl-L-serine + hydrogen sulfide = L-cysteine + acetate [RHEA:14829]

Pathway: L-cysteine biosynthesis (amino-acid biosynthesis) in Tindallia magadiensis.
